Organism: Actinidia chinensis
Source: MapMan bin assignment (PLAZA 5.0)

Genes assigned to this bin (1):
- Actinidia15052

MapMan bin: Protein homeostasis > autophagy > nucleation complexes > phosphatidylinositol 3-kinase component VPS34/PI3K
Identifier: 19.3.2.1
Parent bin: Protein homeostasis > autophagy > nucleation complexes
